# Polyketide sugar unit biosynthesis - Chloracidobacterium sp. MS 40/45
KEGG pathway chlo00523
Organism: Chloracidobacterium sp. MS 40/45 (Prokaryotes > Bacteria > Acidobacteriota > Chloracidobacterium)
Projected from a reference pathway through KEGG orthologs, so not all of it need apply to this organism.
Class: Metabolism > Metabolism of terpenoids and polyketides

dTDP-L-Rha biosynthesis, Glc-1P => dTDP-L-Rha (module M00793, complete in this genome)
Step 1: D-Glucose 1-phosphate => dTDP-glucose. dTTP + D-Glucose 1-phosphate <=> Diphosphate + dTDP-glucose (R02328, EC 2.7.7.24). Catalysed by glucose-1-phosphate thymidylyltransferase: J8C02_08180.
Step 2: dTDP-glucose => dTDP-4-oxo-6-deoxy-D-glucose. dTDP-glucose <=> dTDP-4-oxo-6-deoxy-D-glucose + H2O (R06513, EC 4.2.1.46). Catalysed by dTDP-glucose 4,6-dehydratase: J8C02_03955, rfbB (J8C02_04620).
Step 3: dTDP-4-oxo-6-deoxy-D-glucose <=> dTDP-4-dehydro-beta-L-rhamnose (R06514, EC 5.1.3.13). Catalysed by dTDP-4-dehydrorhamnose 3,5-epimerase: rfbC (J8C02_08175), J8C02_12410.
Step 4: dTDP-4-dehydro-beta-L-rhamnose => dTDP-L-rhamnose. dTDP-L-rhamnose + NADP+ <=> dTDP-4-dehydro-beta-L-rhamnose + NADPH + H+ (R02777, EC 1.1.1.133). Catalysed by dTDP-4-dehydrorhamnose reductase: rfbD (J8C02_04070).

Modules complete in this genome
  dTDP-L-Rha biosynthesis, Glc-1P => dTDP-L-Rha (M00793)
